A KEGG organism pathway
Organism: Methyloprofundus sp. INp10_methR40d (Prokaryotes > Bacteria > other Gammaproteobacteria > Methyloprofundus)
Projected from a reference pathway through KEGG orthologs, so not all of it need apply to this organism.

[Reactions]
L-Aspartate => 4-Phospho-L-aspartate. ATP + L-Aspartate <=> ADP + 4-Phospho-L-aspartate (R00480, EC 2.7.2.4). Catalysed by aspartate kinase: methR_P2930.
Sulfate => Adenylyl sulfate. ATP + Sulfate <=> Diphosphate + Adenylyl sulfate (R00529, EC 2.7.7.4). Catalysed by sulfate adenylyltransferase subunit 1: methR_P2009; sulfate adenylyltransferase subunit 2: methR_P2008.
Pyruvate + L-Aspartate 4-semialdehyde => (2S,4S)-4-Hydroxy-2,3,4,5-tetrahydrodipicolinate. L-Aspartate 4-semialdehyde + Pyruvate <=> (2S,4S)-4-Hydroxy-2,3,4,5-tetrahydrodipicolinate + H2O (R10147, EC 4.3.3.7). Catalysed by 4-hydroxy-tetrahydrodipicolinate synthase: methR_P1422.
(2S,4S)-4-Hydroxy-2,3,4,5-tetrahydrodipicolinate => 2,3,4,5-Tetrahydrodipicolinate. 2,3,4,5-Tetrahydrodipicolinate + NAD+ + H2O <=> (2S,4S)-4-Hydroxy-2,3,4,5-tetrahydrodipicolinate + NADH + H+ (R04198, EC 1.17.1.8). Catalysed by 4-hydroxy-tetrahydrodipicolinate reductase: methR_P2707.
(2S,4S)-4-Hydroxy-2,3,4,5-tetrahydrodipicolinate => 2,3,4,5-Tetrahydrodipicolinate. 2,3,4,5-Tetrahydrodipicolinate + NADP+ + H2O <=> (2S,4S)-4-Hydroxy-2,3,4,5-tetrahydrodipicolinate + NADPH + H+ (R04199, EC 1.17.1.8). Catalysed by 4-hydroxy-tetrahydrodipicolinate reductase: methR_P2707.

[Other genes on the map]
methR_P1403: aspartate-semialdehyde dehydrogenase [K00133; EC 1.2.1.11]

This pathway is Monobactam biosynthesis - Methyloprofundus sp. INp10_methR40d.
KEGG pathway mein00261
Class: Metabolism > Biosynthesis of other secondary metabolites
